7,8-dihydroneopterin triphosphate biosynthesis in Colletotrichum simmondsii

Class: Cofactor biosynthesis. Proteins placed by automatic annotation (unreviewed entries).

Other members. Genes: CSIM01_13089 (A0A135SGH2)
